# Mitophagy - animal - Tetranychus urticae (two-spotted spider mite)
KEGG pathway tut04137
Organism: Tetranychus urticae (two-spotted spider mite) (Eukaryotes > Animals > other Arthropods > Chelicerates)
The steps and any description are KEGG's general ones. This genome's genes are matched to them by orthology.
Class: Cellular Processes > Transport and catabolism

Mitochondria act as the energy powerhouse of the cell, and are essential for eukaryotic cells to grow and function normally. However, deleterious byproducts of oxidative phosphorylation process called reactive oxidative species (ROS) lead to mitochondrial dysfunction. If the damage is too excessive to be repaired, such mitochondria are selectively recognized and targeted for degradation by a specific mode of autophagy, termed mitophagy. The loss of the mitochondrial membrane potential can induce mitophagy, involving the kinase PINK1 and the E3 ligase Parkin. PINK1 serves as the sensor for the mitochondrial depolarization and recruits Parkin, followed by ubiquitin-dependent recruitment of mitophagy receptors. There are also several PINK1/Parkin-independent mitophagy pathways, in which a group of LIR-containing receptors are required in response to different stimuli. Mitophagy contributes to the maintenance of a healthy mitochondrial network and the prevention of programmed cell death.

Interactions and regulation (reference wiring, genes placed by orthology)
- Key: -> activation, -| inhibition, => induced expression, =| repressed expression, --- binding, -+- dissociation, ..> indirect effect, -/- lost interaction, ... state change.
- 107360779 [AMFR] -> the complex of RpS27A/107371855 [RP-L40e] + Miro/zda/107362713 [TOM70] (ubiquitination)
- 107365964 [SMURF]/107369171 [SMURF] -> the complex of RpS27A/107371855 [RP-L40e] + Miro/zda/107362713 [TOM70] (ubiquitination)
- 107364804 [MARCH5] -> the complex of RpS27A/107371855 [RP-L40e] + Miro/zda/107362713 [TOM70] (ubiquitination)
- the complex of Pink1 + 107369913 [TOM40] + 107362713 [TOM70] + 107364742 [TOM20] -> 107360211 [ARIH1]; Atg6
- the complex of Pink1 + 107369913 [TOM40] + 107362713 [TOM70] + 107364742 [TOM20] -> park (phosphorylation)
- 107360211 [ARIH1] -> the complex of RpS27A/107371855 [RP-L40e] + Miro/zda/107362713 [TOM70] (ubiquitination)
- park -> the complex of RpS27A/107371855 [RP-L40e] + Miro/zda/107362713 [TOM70] (ubiquitination)
- HUWE1 -> the complex of RpS27A/107371855 [RP-L40e] + Miro/zda/107362713 [TOM70] (ubiquitination)
- 107360477 [USP15] -| Miro/zda/107362713 [TOM70]
- Usp30 -| Miro/zda/107362713 [TOM70]
- CkIIalpha/CkIIbeta -| 107362301 [FUNDC1] (phosphorylation)
- 107362301 [FUNDC1] --- Atg8a group (Atg8a, 107365296 [GABARAP], 107367301 [MAP1LC], 107369427 [MAP1LC])
- 107361797 [SRC] -| 107362301 [FUNDC1] (phosphorylation)
- 107371057 [PGAM5] -| 107362301 [FUNDC1] (dephosphorylation)
- Ras85D -> 107371069 [HIF1A] (indirect effect)
- bsk -> 107364868 [JUN] (phosphorylation)
- zda --- Atg8a group
- 107365102 [SAM50] --- Atg8a group
- Phb2/107370728 [PHB2] --- Atg8a group
- 107362541 [MTX]/107362635 [MTX] --- Atg8a group
- 107360408 [RABGEF1]/107369542 [RABGEF1] -> Rab5
- the complex of Mon1 + Ccz1 -> Rab7
- 107365111 [FIS1] -> 107359133 [TBC1D15]
- 107359133 [TBC1D15] -> Rab7

Genes
- Pink1 (107371826): serine/threonine-protein kinase PINK1, mitochondrial [K05688; EC 2.7.11.1]
- 107369913: mitochondrial import receptor subunit TOM40 homolog 1 [K11518]
- 107364742: mitochondrial import receptor subunit TOM20 homolog [K17770]
- 107362713: mitochondrial import receptor subunit TOM70 [K17768]
- park (107362791): E3 ubiquitin-protein ligase parkin [K04556; EC 2.3.2.31]
- 107364804: E3 ubiquitin-protein ligase MARCH5-like [K10660; EC 2.3.2.27]
- 107365964: E3 ubiquitin-protein ligase SMURF2 [K04678; EC 2.3.2.26]
- 107369171: E3 ubiquitin-protein ligase SMURF2-like [K04678; EC 2.3.2.26]
- 107360779: E3 ubiquitin-protein ligase AMFR [K10636; EC 2.3.2.36]
- HUWE1 (107365454): E3 ubiquitin-protein ligase HUWE1 isoform X1 [K10592; EC 2.3.2.26]
- 107360211: E3 ubiquitin-protein ligase arih1 isoform X1 [K11968; EC 2.3.2.31]
- Miro (107371102): mitochondrial Rho GTPase 1-A [K07870; EC 3.6.5.-]
- 107371855: ubiquitin-60S ribosomal protein L40 [K02927]
- RpS27A (107366240): ubiquitin-40S ribosomal protein S27a [K02977]
- IKKepsilon (107368313): serine/threonine-protein kinase TBK1 [K05410; EC 2.7.11.10]
- Atg8a (107365593): gamma-aminobutyric acid receptor-associated protein [K08341]
- 107365296: gamma-aminobutyric acid receptor-associated protein-like 2 [K08341]
- 107367301: microtubule-associated proteins 1A/1B light chain 3A [K10435]
- 107369427: microtubule-associated proteins 1A/1B light chain 3C [K10435]
- Atg6 (107364077): beclin-1 [K08334]
- 107360477: ubiquitin carboxyl-terminal hydrolase 15 [K21343; EC 3.4.19.12]
- Usp30 (107372021): ubiquitin carboxyl-terminal hydrolase 30 homolog [K11851; EC 3.4.19.12]
- 107371057: serine/threonine-protein phosphatase PGAM5, mitochondrial [K15637; EC 3.1.3.16]
- CkIIalpha (107363141): casein kinase II subunit alpha [K03097; EC 2.7.11.1]
- CkIIbeta (107365321): casein kinase II subunit beta [K03115]
- 107361797: tyrosine-protein kinase Fyn [K05704; EC 2.7.10.2]
- 107362301: FUN14 domain-containing protein 1 [K17986]
- zda (107365662): peptidyl-prolyl cis-trans isomerase FKBP8 [K09574; EC 5.2.1.8]
- 107365102: sorting and assembly machinery component 50 homolog A [K07277]
- Phb2 (107369010): prohibitin-2 [K17081]
- 107370728: prohibitin-2-like [K17081]
- 107362541: metaxin-1 [K17776]
- 107362635: metaxin-2 [K17776]
- 107363055: eukaryotic translation initiation factor 2 subunit 1 [K03237]
- 107363054: eukaryotic translation initiation factor 2 subunit 1 [K03237]
- bsk (107361712): stress-activated protein kinase JNK isoform X1 [K04440; EC 2.7.11.24]
- 107364868: transcription factor AP-1 [K04448]
- Ras85D (107360380): GTPase HRas [K07827]
- 107371069: putative uncharacterized protein DDB_G0277255 [K08268]
- foxo (107366353): forkhead box protein O [K09408]
- 107360408: rab5 GDP/GTP exchange factor [K20131]
- 107369542: rab5 GDP/GTP exchange factor [K20131]
- Rab5 (107361906): ras-related protein Rab-5C [K07888]
- Mon1 (107362514): protein SAND [K20195]
- Ccz1 (107371179): vacuolar fusion protein CCZ1 homolog [K27045]
- Rab7 (107368380): ras-related protein rab7 [K07897; EC 3.6.5.2]
- 107359133: TBC1 domain family member 17 [K20168]
- 107365111: mitochondrial fission 1 protein [K17969]
- Atg9 (107368518): autophagy-related protein 9A [K17907]
- Opa1 (107368995): dynamin-like 120 kDa protein, mitochondrial isoform X1 [K17079; EC 3.6.5.5]
- TER94 (107360392): transitional endoplasmic reticulum ATPase [K13525]
